A KEGG organism pathway
Organism: Lacipirellula parvula (Prokaryotes > Bacteria > Planctomycetota > Lacipirellula)
The steps and any description are KEGG's general ones. This genome's genes are matched to them by orthology.

Genes:
* PLANPX_6026: DNA-directed RNA polymerase beta subunit [K03043; EC 2.7.7.6]
* PLANPX_6025: DNA-directed RNA polymerase beta' subunit [K03046; EC 2.7.7.6]
* PLANPX_4586: DNA-directed RNA polymerase alpha subunit domain [K03040; EC 2.7.7.6]
* PLANPX_5989: DNA-directed RNA polymerase alpha subunit [K03040; EC 2.7.7.6]
* PLANPX_0537: DNA-directed RNA polymerase omega subunit [K03060; EC 2.7.7.6]
* PLANPX_2083: DNA-directed RNA polymerase omega subunit [K03060; EC 2.7.7.6]

The pathway described above: RNA polymerase - Lacipirellula parvula
KEGG pathway lpav03020
Class: Genetic Information Processing > Transcription
